Pyruvate oxidation in Candidatus Uabimicrobium amorphum SRT547

Genome GCF_009002475.1 (Planctomycetota); 6 of 10 orthologous groups present.

- AcoB, Pyruvate/2-oxoglutarate/acetoin dehydrogenase complex, dehydrogenase (E1) component, beta subunit (COG0022; EC 1.2.4.1): UABAM_RS12430 (WP_151968328.1, 325 aa), UABAM_RS14765 (WP_151968775.1, 682 aa), UABAM_RS20765 (WP_229759286.1, 328 aa), UABAM_RS28725 (WP_151971433.1, 326 aa)
  N(6)-[(R)-lipoyl]-L-lysyl-[protein] + pyruvate + H(+) = N(6)-[(R)-S(8)-acetyldihydrolipoyl]-L-lysyl-[protein] + CO2
- AceF, Pyruvate/2-oxoglutarate dehydrogenase complex, dihydrolipoamide acyltransferase (E2) component (COG0508; EC 2.3.1.12): UABAM_RS12435 (WP_151968329.1, 424 aa), UABAM_RS14770 (WP_151968776.1, 424 aa), UABAM_RS19860 (WP_151969741.1, 291 aa), UABAM_RS20760 (WP_151969916.1, 422 aa), UABAM_RS21180 (WP_173013472.1, 78 aa), UABAM_RS25295 (WP_151970786.1, 406 aa), UABAM_RS28720 (WP_151971432.1, 408 aa)
  N(6)-[(R)-dihydrolipoyl]-L-lysyl-[protein] + acetyl-CoA = N(6)-[(R)-S(8)-acetyldihydrolipoyl]-L-lysyl-[protein] + CoA
- PorA, Pyruvate:ferredoxin oxidoreductase or related 2-oxoacid:ferredoxin oxidoreductase, alpha subunit (COG0674; EC 1.2.7.1): UABAM_RS04100 (WP_151966727.1, 609 aa)
  2 oxidized [2Fe-2S]-[ferredoxin] + pyruvate + CoA = 2 reduced [2Fe-2S]-[ferredoxin] + acetyl-CoA + CO2 + H(+)
- PorB, Pyruvate:ferredoxin oxidoreductase or related 2-oxoacid:ferredoxin oxidoreductase, beta subunit (COG1013; EC 1.2.7.1): UABAM_RS04095 (WP_151966726.1, 340 aa)
  2 oxidized [2Fe-2S]-[ferredoxin] + pyruvate + CoA = 2 reduced [2Fe-2S]-[ferredoxin] + acetyl-CoA + CO2 + H(+)
- PorG, Pyruvate:ferredoxin oxidoreductase or related 2-oxoacid:ferredoxin oxidoreductase, gamma subunit (COG1014; EC 1.2.7.1): UABAM_RS04100 (WP_151966727.1, 609 aa)
  2 oxidized [2Fe-2S]-[ferredoxin] + pyruvate + CoA = 2 reduced [2Fe-2S]-[ferredoxin] + acetyl-CoA + CO2 + H(+)
- AcoA, TPP-dependent pyruvate or acetoin dehydrogenase subunit alpha (COG1071; EC 1.2.4.1): UABAM_RS12425 (WP_229759392.1, 361 aa), UABAM_RS14765 (WP_151968775.1, 682 aa), UABAM_RS20770 (WP_151969917.1, 328 aa), UABAM_RS28730 (WP_151971434.1, 327 aa)
  N(6)-[(R)-lipoyl]-L-lysyl-[protein] + pyruvate + H(+) = N(6)-[(R)-S(8)-acetyldihydrolipoyl]-L-lysyl-[protein] + CO2
Not found in this genome: PorD (COG1144), PflD (COG1882), AceE (COG2609), PDC1 (COG3961)
